Organism: Salegentibacter mishustinae F1, genome GCF_020310005.1 (Bacteroidota); 1 of 4 orthologous groups of one pathway present.

- TamB, Autotransporter translocation and assembly protein TamB (COG2911): LDL76_RS14030 (WP_225572209.1, 1632 aa), LDL76_RS14405 (WP_225572268.1, 1468 aa)
Not found in this genome: FhaC (COG2831), Hia (COG5295), EstA (COG5571)

Pathway or system: Type V secretion system.
